Organism: Rattus norvegicus (translated from human by orthology)

Regulation collected from pathway and interaction resources:
1. Egfr activates [this gene product] [BEL-Large-Corpus, BioGRID, CancerCellMap, Cui2007, HINT, HPRD, HPRD-phos, IntAct, LMPID, Li2012, Lit-BM-17, NetPath, PhosphoPoint, PhosphoSite, REACH, RLIMS-P, SIGNOR, SPIKE, Wang, iPTMnet, phosphoELM; PMID 11239464, 12604776, 15383614, 15465819, 15735736, 16105874, 16923119, 16969069, 17545148, 17995934, 18255265, 18316398, 18319245, 19531499, 19578043, 19947936, 20562913, 21772844, 22394513, 22591401, 23158001, 23457600, 23897813, 25521828, 26177020, 27903975, 28198003, 28541302, 29629558, 31182136, 32714745, 32904620, 33323455, 34609770, 9121472, 8662998, 10428778, 10635327, 15657067, 15677445, 15962011, 16729043, 18273061, 20308550, 20877636, 22266821, 23799367, 27059931, 28791635, 31120930, 32114396, 33617900, 33627783, 36948698, 7478580, 7592693, 7657591, 10092522, 10799548, 11994282, 15556646, 16497976, 17389395, 9890970, 8798643, 10829062, 10934191, 11997497, 12522270, 9102067, 9525940, 15737992, 10086340, 11370743, 11408594, 12061819, 12593795, 12734385, 12803489, 14505571, 14627991, 15107835, 15117950, 15159412, 15210722, 15282549, 15668240, 16246327, 16849543, 17182860, 17242169, 17486068, 17880946, 17971399, 18271526, 18508924, 19155296, 19225046, 19713535, 19836242, 20124286, 20940296, 22203672, 22833562, 22976291, 23153581, 23175185, 23418353, 23774213, 24714105, 24797263, 25140053, 25872741, 26055326, 7782294, 9130710, 9756944, 11448952, 15212693, 15951569, 25301722, 29920512, 11823423, 16829981, 16713569]
2. Grb2 (Growth factor receptor-bound protein 2) activates [this gene product] [Adhesome, BioGRID, Cui2007, DIP, DOMINO, ELM, HINT, HPRD, IntAct, LMPID, Lit-BM-17, NetPath, SIGNOR, SPIKE, Wang; PMID 10025673, 10086340, 10204582, 10570290, 10829062, 11823423, 11964172, 11997436, 12839496, 12941616, 15210722, 15677445, 16906159, 17072306, 17094785, 17372273, 17971399, 18273061, 19380743, 20124286, 20936779, 23799367, 7642581, 7791764, 8083187, 8621719, 8695851, 8943292, 8950973, 8995358, 9108392, 9129019, 9174058, 9178909, 9233773, 9234717, 9242692, 9311917, 9367879, 9434624, 9461587, 9541596, 9590251, 9716598, 9851874, 9872323, 8649804, 11314042, 10521482, 11399323, 11792427, 14725908, 15782196, 21706016, 33961781, 8626404, 8647120, 8662998, 8824292, 8900205, 11133830, 169092, 8063801, 8621483, 8995445, 9108316, 917890, 9295052, 98621719, 25814554, 7592693, 11263968, 17944804, 19836242, 25036637, 25872741, 7537740, 9092538, 9259313, 17904548, 19531499, 16713569]
3. A6I5C4 acts on [this gene product] [BioGRID, CancerCellMap, Cellinker, DIP, DOMINO, HINT, HPRD, IntAct, Lit-BM-17, NetPath, SPIKE, Wang; PMID 10620516, 11030146, 11087752, 8695807, 8702998, 8995243, 9414268, 9092574, 24113870, 9178909, 15556646, 16219545, 10918571, 11944898, 14530346, 15581361, 16135792, 16982329, 7642581, 8612729, 8621719, 8662998, 8941725, 9160881, 9174058, 9259313, 9890943, 9890970, 11133830, 9234717, 10025673, 10358153, 11042121, 11157475, 11418612, 11994282, 15107835, 16289966, 17237826, 18374639, 19190244, 19380743, 19861161, 21203488, 25814554, 7791764, 8896416, 9092538, 9461587, 9541596, 9918857, 9988765, 11406619, 19531499, 8995358, 16713569]
4. Fyn activates [this gene product] [Adhesome, BioGRID, DOMINO, HINT, HPRD, HPRD-phos, IntAct, Kinexus, LMPID, Lit-BM-17, NetPath, NetworKIN, PhosphoNetworks, PhosphoPoint, PhosphoSite, REACH, RLIMS-P, SIGNOR, SPIKE, Sparser, Wang, iPTMnet, phosphoELM; PMID 10592173, 10629042, 10829062, 12231245, 12244174, 12941616, 15556646, 17094785, 19734451, 7642581, 8551236, 8621719, 8995358, 9311917, 9535867, 9890970, 15208330, 10092522, 10799548, 11239464, 11994282, 7782294, 8626543, 8662998, 8900205, 10934191, 11997497, 12522270, 12604776, 17570479, 9102067, 9525940, 15737992, 15190072, 16503409, 25814554, 19860593, 19904769, 22880054, 16713569]
5. A6J6S3 activates (majority of sources) or inhibits [this gene product] [Adhesome, BioGRID, DOMINO, HINT, HPRD, InnateDB, IntAct, Kinexus, LMPID, Li2012, Lit-BM-17, NetPath, PhosphoNetworks, PhosphoPoint, PhosphoSite, RLIMS-P, SPIKE, Sparser, Wang, iPTMnet, phosphoELM; PMID 10570266, 10617633, 11042121, 11331248, 11742985, 12435267, 15536084, 15556646, 15577829, 18273061, 19419964, 7721825, 8621719, 9857068, 31120930, 9535867, 10540342, 11133830, 10092522, 10799548, 10829062, 10934191, 11239464, 11994282, 11997497, 12522270, 12604776, 9102067, 9525940, 9890970, 15737992, 16289966, 12881521, 15922744, 9988765, 22880054, 10551821]
6. Src (Proto-oncogene tyrosine-protein kinase Src) activates [this gene product] [Adhesome, BEL-Large-Corpus, BioGRID, Cui2007, DOMINO, HINT, HPRD, IntAct, Kinexus, LMPID, Li2012, Lit-BM-17, NetworKIN, PhosphoPoint, PhosphoSite, REACH, SPIKE, Sparser, Wang, dbPTM, iPTMnet, phosphoELM; PMID 10829062, 11994282, 12941616, 16636290, 17094785, 17141222, 18273061, 8621719, 8635998, 8849724, 9013636, 15135048, 18996392, 31120930, 7782294, 10092522, 10799548, 10934191, 11239464, 12522270, 12604776, 17570479, 9525940, 9890970, 11448952, 15737992, 19861161, 22203672, 25784557, 15212693, 23352614, 34019873, 16713569, 14739300]
7. Sh3kbp1 (SH3 domain-containing kinase-binding protein 1) activates [this gene product] [Adhesome, BioGRID, CancerCellMap, DOMINO, ELM, HINT, HPRD, IntAct, LMPID, Lit-BM-17, NetPath, SIGNOR, SPIKE, Wang; PMID 10679202, 11071869, 11152963, 11894095, 11894096, 12135478, 12177062, 15090612, 15107835, 15456872, 15962011, 16407834, 17072306, 19268472, 20130058, 20711168, 25472714, 11067845, 12874286, 16228008, 14596919, 29589748, 33627783, 33961781, 12618476, 17306257, 17675467, 21830225, 22262777, 22833562, 24167568, 25036637, 16713569]
8. Crk (Adapter molecule crk) activates [this gene product] [Adhesome, BioGRID, DIP, ELM, HINT, HPRD, IntAct, Lit-BM-17, NetPath, SIGNOR, SPIKE, Wang; PMID 10962563, 12393469, 15581361, 15581362, 18835194, 19380743, 20697350, 8524328, 8621483, 8626543, 8943292, 9013636, 9129019, 9178909, 9367879, 9461587, 9617486, 11792427, 33961781, 36720192, 8626404, 8683103, 8710377, 8662998, 25814554, 16289966, 9416834, 9988765, 16713569]
9. Abl1 activates (majority of sources) or inhibits [this gene product] [Adhesome, BEL-Large-Corpus, DOMINO, HINT, HPRD, Kinexus, Li2012, Lit-BM-17, PhosphoPoint, PhosphoSite, SPIKE, Wang, dbPTM, iPTMnet, phosphoELM; PMID 10391678, 10829062, 11494134, 12475393, 14604282, 15556646, 16955467, 19380743, 19823681, 7925293, 14725908, 20675402, 8626543, 9174058, 9195915, 11239464, 11994282, 11997497, 12522270, 12604776, 9102067, 9525940, 9890970, 15212693, 20841568, 16713569, 17389395]
10. Lck activates [this gene product] [BioGRID, DOMINO, HINT, HPRD, IntAct, NetPath, NetworKIN, PhosphoNetworks, PhosphoPoint, PhosphoSite, SPIKE, Wang, iPTMnet, phosphoELM; PMID 11904433, 7721825, 16107303, 34831026, 8621719, 8626543, 8900205, 11741956, 9178909, 10092522, 10799548, 10829062, 10934191, 11239464, 11994282, 11997497, 12522270, 12604776, 17570479, 9102067, 9525940, 9890970]
11. Spry2 inhibits [this gene product] [BioGRID, HINT, HPRD, IntAct, LMPID, Lit-BM-17, NetPath, SPIKE, Wang; PMID 20461437, 20622121, 11053437, 12234920, 12593795, 12815057, 15962011, 16893902, 18273061, 20877636, 11983899, 12593796, 15004239, 16246327, 16479008, 17255109, 17974561, 20124286, 21596750]
12. Zap70 acts on [this gene product] [BioGRID, DIP, HINT, HPRD, IntAct, LMPID, Li2012, Lit-BM-17, NetPath, PhosphoPoint, SPIKE, TCRcuration, Wang; PMID 10078535, 10779765, 9407100, 9988730, 22266821, 10966114, 29053960, 8798643, 10074432, 11133830, 15737992, 11353765, 16503409, 23109003]
13. A0A8J8XNH3 activates [this gene product] [HINT, HPRD, Kinexus, PhosphoNetworks, PhosphoPoint, PhosphoSite, Wang, phosphoELM; PMID 10829062, 35044719, 10092522, 10799548, 10934191, 11239464, 11994282, 11997497, 12522270, 12604776, 9102067, 9525940, 9890970]
14. Insr activates [this gene product] [Adhesome, BEL-Large-Corpus, HPRD, KEGG, Li2012, NetworKIN, PhosphoPoint, PhosphoSite, SIGNOR, Wang, dbPTM, iPTMnet, phosphoELM; PMID 10592173, 10635327, 11997497, 10829062, 11239464, 11994282, 12522270, 12604776, 17570479, 9102067, 9525940, 15212693, 15951569]
15. Vav1 activates (majority of sources) or inhibits [this gene product] [Adhesome, BioGRID, HINT, HPRD, InnateDB, Lit-BM-17, REACH, SIGNOR, SPIKE, Wang; PMID 11313921, 11331248, 16356860, 18835194, 9200440, 12881521, 11133830, 16289966, 19635790, 20940296, 16713569, 23180781, 23331499]
16. Met acts on [this gene product] [BioGRID, DOMINO, HINT, HPRD, IntAct, KEGG, LMPID, Lit-BM-17, PhosphoPoint, SPIKE; PMID 17533376, 19450681, 35309168, 11894096, 15123609, 18273061, 21163258, 21222362, 25241761, 16397241, 19433454]
17. Sh2b2 (SH2B adapter protein 2) activates (majority of sources) or inhibits [this gene product] [Cui2007, HINT, HPRD, IntAct, KEGG, LMPID, Lit-BM-17, NetPath, SIGNOR, SPIKE, SignaLink3, Wang; PMID 10374881, 11997497, 15031295, 15737992, 18273061, 9233773, 17620296, 9989826, 10854852, 11498022, 23331499]
18. Hck (Tyrosine-protein kinase HCK) activates [this gene product] [HPRD, HPRD-phos, Lit-BM-17, NetPath, PhosphoNetworks, PhosphoPoint, PhosphoSite, SIGNOR, SPIKE, Wang, iPTMnet, phosphoELM; PMID 10092522, 10799548, 11239464, 11994282, 9890970, 10934191, 12604776, 9525940, 11896602, 8995358]
19. Lyn (Tyrosine-protein kinase Lyn) activates [this gene product] [Adhesome, BioGRID, DIP, HINT, HPRD, InnateDB, Lit-BM-17, NetPath, PhosphoPoint, PhosphoSite, SPIKE, Wang, iPTMnet; PMID 12149655, 12244174, 7721825, 8621719, 8627181, 9160881, 32707033, 7782294, 15190072, 18235045]
20. Csf1r acts on [this gene product] [HINT, HPRD, LMPID, Lit-BM-17, PhosphoPoint, Wang; PMID 11847211, 11850825, 15737992, 10025673, 10648820, 7782294]
21. Sorbs1 activates [this gene product] [Adhesome, HPRD, SIGNOR, Wang; PMID 12504111, 12765336, 15128873, 17548467, 9447983, 11001060]
22. B7SCI8 activates [this gene product] [BioGRID, CancerCellMap, HPRD, NetPath, PhosphoPoint, SIGNOR, SPIKE, Wang; PMID 15315962, 25737303, 8950973, 17904548, 9092574]
23. Pik3ca (Phosphatidylinositol 4,5-bisphosphate 3-kinase catalytic subunit alpha isoform) inhibits [this gene product] [Adhesome; PMID 19380743, 7629144, 8621719, 8641358, 9119889]
24. Btk acts on [this gene product] [BioGRID, HINT, HPRD, Lit-BM-17, NetPath, PhosphoPoint, SPIKE, Wang; PMID 10826882, 7629518, 9408950, 10427990]
25. Prkca activates (majority of sources) or inhibits [this gene product] [Adhesome, HINT, HPRD, Lit-BM-17, NetworKIN, PhosphoPoint, PhosphoSite, SIGNOR, Wang, iPTMnet; PMID 10358153, 11024037, 17570479, 25814554]
26. A0A8I5ZQ88 activates [this gene product] [BioGRID, HPRD, PhosphoPoint, Wang; PMID 12147253, 22509030, 12496371]
27. A6IGR5 activates [this gene product] [BioGRID, HPRD, SignaLink3; PMID 20038681, 11997436, 23331499]
28. Bcr (Breakpoint cluster region protein) activates [this gene product] [HINT, Wang; PMID 14725908, 20675402, 8621719]
29. Kdr acts on [this gene product] [BioGRID, HPRD, PhosphoPoint, REACH, Wang; PMID 20011623, 12649282, 21242968]
30. Ptk2b (Protein-tyrosine kinase 2-beta) activates [this gene product] [Adhesome, HPRD, PhosphoNetworks, PhosphoPoint, SPIKE, Wang; PMID 11149930, 15128873, 16713569]
31. Ret (Proto-oncogene tyrosine-protein kinase receptor Ret) acts on [this gene product] [HINT, HPRD, IntAct, PhosphoPoint, SPIKE; PMID 12727845, 15677445, 28794017]
32. A0A8I5ZQE3 inhibits [this gene product] [BioGRID, Cui2007, SPIKE, Wang; PMID 19915061, 16893902]
33. A0A8I6GK94 acts on [this gene product] [DEPOD, SPIKE; PMID 19836242, 19167335]
34. A6JW94 activates [this gene product] [Adhesome, BioGRID, Wang; PMID 10854852, 19546233]
35. Abi1 activates [this gene product] [Adhesome, DOMINO, NetPath, SIGNOR, SPIKE; PMID 17395426, 18594017]
36. Axl acts on [this gene product] [BioGRID, HINT, HPRD, InnateDB, PhosphoPoint; PMID 15958209, 36948698]
37. Blk activates [this gene product] [HINT, HPRD, NetPath, PhosphoPoint, SPIKE, Wang; PMID 8083187, 8621719]
38. Csk (Tyrosine-protein kinase CSK) acts on [this gene product] [Adhesome, PhosphoPoint; PMID 11149930, 19380743]
39. Erbb4 activates [this gene product] [SIGNOR; PMID 16829981, 18793634]
40. Fgr (Tyrosine-protein kinase Fgr) activates [this gene product] [HINT, HPRD, PhosphoNetworks, PhosphoPoint, Wang; PMID 12435267, 7721825]
41. Itga5 inhibits [this gene product] [Adhesome; PMID 15728256, 9663390]
42. Lrig1 activates [this gene product] [SIGNOR, SignaLink3; PMID 15282549, 23331499]
43. Ltk activates [this gene product] [HPRD, PhosphoPoint, SIGNOR, SignaLink3; PMID 9223670, 23331499]
44. Pdgfrb (Platelet-derived growth factor receptor beta) acts on [this gene product] [HPRD, Li2012, NetworKIN, PhosphoPoint, Wang; PMID 10514377, 17570479]
45. Pten acts on [this gene product] [TCRcuration; PMID 23109003, 23118026]
46. Ptpn6 inhibits [this gene product] [Adhesome, HPRD, Wang; PMID 11157475, 12176909]
47. Tns4 (Tensin-4) acts on [this gene product] [BioGRID, REACH; PMID 34817293, 23774213]
48. A0A8I6G4B8 activates [this gene product] [REACH, Wang; PMID 17049721]
49. A6HDR3 acts on [this gene product] [HPRD, PhosphoPoint, Wang; PMID 8810341]
50. A6J3H1 inhibits [this gene product] [HINT, IntAct, Lit-BM-17, SPIKE, Wang; PMID 18273061]
51. A6J4J4 acts on [this gene product] [PhosphoSite; PMID 31315051]
52. A6KM34 inhibits [this gene product] [Reactome, SIGNOR; PMID 23352614]
53. Arhgef6 inhibits [this gene product] [Adhesome, Wang; PMID 12935897]
54. Capn1 inhibits [this gene product] [Adhesome, HPRD, Wang; PMID 8695851]
55. Egf activates [this gene product] [NetPath, Wang; PMID 19531499]
56. Epor activates [this gene product] [HPRD, Wang; PMID 11443118]
57. F1LV21 inhibits [this gene product] [HPRD, SIGNOR; PMID 15159412]
58. Ins1 (Insulin-1) activates [this gene product] [REACH, Wang; PMID 17049721]
59. Prkcq activates [this gene product] [SIGNOR, Wang; PMID 26284074]
60. Sh3glb1 activates [this gene product] [SIGNOR; PMID 11894095]
61. Tgfbr2 (TGF-beta receptor type-2) activates [this gene product] [BioGRID, Wang; PMID 31315051]
62. Tyk2 acts on [this gene product] [HPRD, PhosphoPoint; PMID 8780698]
63. Signalling regulators without a cited paper, each activates [this gene product]: A0A023IKG5, A0A8I5ZQ79, A0A8I6AM23, A0A8I6AVK6, A0A8I6GIE3, A6IF76, A6IP60, A6JPB2, A6K4V7, Akt1, Ap2a1, Ap2a2, Ap2s1, Cd247, Cd3d, Cd3e, Cd3g, Cdk15, Csf1, Csnk1g2, Csnk1g3, Efna1, Epha4, Eps15, Eps15l1, Fcer1a, Ifng, Il2, Il2ra, Il2rb, Il2rg, Il4, Il4r, Jak2, Jak3, Ldlrap1, Ms4a2, Picalm, Prkcd, Prkce, Prkcz, Prkd1, Ripk3 [Wang]; A0A8I6A6S0, A6HPB6, A6ID14, A6IDC6, A6IH00, A6K2L5, Aurkb, Cdk5, Cdk7, Ddr2, Dyrk2, Fastk, Fgfr2, Frk, Mak, Mapk15, Mapkapk5, Nrbp2, Pak4, Prkaca, Stk16, Tnni3k, Tyro3, Wee1 [PhosphoNetworks, Wang]
64. Signalling regulators without a cited paper, each inhibits [this gene product]: A0A0G2K0E9, A6HL40, A6K4I9, Capn2 [Wang]; A6JAL2, A6JAL5, ENSRNOG00000069479, Klk1b3, Klk1c12, Klk1c2, Klk1c3, Klk1c4, Klk1c6, Klk1c9, Klk5l1 [KEGG]
65. Foxp3 regulates transcription of [this gene product] [HTRIdb; PMID 20554955]
66. Binding partners, no direction known: A0A0G2K2B8 [HINT, IntAct; PMID 33961781, 36931259, 11697890]; A0A8I5ZSP3 [HINT, IntAct; PMID 35271311, 36931259, 11697890]; A0A8I6GI01 [Adhesome, HPRD, NetPath, SPIKE; PMID 11157475, 17330819, 18519587]; A6HJ62 [BioGRID, HPRD, Lit-BM-17; PMID 23533197, 33767425, 12193575, 25814554]; A6J6G1 [Adhesome, CancerCellMap, HINT, HPRD, IntAct, NetPath, SPIKE, Wang; PMID 10025673, 10570290, 15677445, 19380743, 8621719, 8662998, 8950973, 9434624, 9461587, 9541596, 9234717, 19531499, 16713569]; A6KIC5 [BioGRID, HINT, HPRD, NetPath, SPIKE, Wang; PMID 11696592, 16623714, 11891219, 17353186, 33617900, 33620036, 12024036]; Asap1 [HPRD, SPIKE; PMID 17255943]; Bcar1 [Adhesome, Wang; PMID 8683103]; [this gene product] [BioGRID, HINT, HPRD, Lit-BM-17, NetPath; PMID 17635922, 10078535, 10521482, 15677445, 17679095, 18273061, 18996392, 21163258, 22266821, 22301280, 27609087, 29053960, 31120930, 33617900, 34831026, 8063801, 8995445, 12874286, 23744067, 25784557, 25814554, 10068674, 10570266, 11406619, 11696592, 12803489, 17904548, 18519587, 19531499, 7629518, 8621719, 8626404, 8662998, 8943292, 8950973, 8995358, 9092574, 9129019, 9407100, 9414268, 9461587]; Cblb [BioGRID, NetPath, Wang; PMID 27048651, 15315962, 19531499]; Cd2ap [BioGRID, DOMINO, ELM, HINT, HPRD, IntAct, LMPID, Lit-BM-17, SPIKE; PMID 17188587, 11067845, 10679202, 11071869, 12874286, 16228008, 19268472, 12559036, 12618476, 15128873, 17020880, 12672817, 17072306, 22706086, 25036637, 25872741]; Cd38 [HINT, Lit-BM-17; PMID 18974118, 19635790]; Cd40 [HPRD, InnateDB; PMID 12637493]; Cd5 [BioGRID, HPRD; PMID 23376399, 9603468]; Crkl [Adhesome, BioGRID, CancerCellMap, DOMINO, HINT, HPRD, IntAct, Lit-BM-17, NetPath, SPIKE, Wang; PMID 10204582, 10391678, 10907644, 11133830, 12244174, 14604282, 15107835, 15358160, 15556646, 16982329, 18835194, 7545163, 8626543, 8662998, 8978305, 9092574, 9129019, 9162067, 9311917, 9344843, 9461587, 9590251, 9820532, 9851874, 10657627, 24886428, 33961781, 36720192, 8524328, 8621483, 9195915, 25814554, 10608804, 11157475, 11263968, 11399323, 11553620, 16503409, 9988765, 8943292]; Dnm2 [Adhesome, Wang; PMID 15872089]; F2rl1 [HPRD, SPIKE; PMID 15708858]; Grap2 [Lit-BM-17, Wang; PMID 12496419, 25814554]; Inppl1 [Adhesome, HPRD, Wang; PMID 12504111, 15668240, 19380743, 19880507]; Itch [HPRD, SPIKE; PMID 12226085]; Itsn1 [BioGRID, DOMINO, HINT, IntAct, Lit-BM-17; PMID 16914641, 18654987, 18539136, 21712076]; Khdrbs1 [HPRD, SPIKE, Wang; PMID 9045636, 17145710]; Krt18 [DIP, HPRD; PMID 9367879]; Krt18 [DIP, HPRD; PMID 9367879]; Lat [HPRD, SPIKE, Wang; PMID 8798643, 16713569]; Lat2 [HPRD, NetPath, SPIKE, Wang; PMID 12486104]; Lcp2 [HINT, HPRD, SPIKE, Wang; PMID 10204582, 9716598]; Mapk8 [Adhesome, HINT; PMID 11944898, 16982329]; Notch1 [BioGRID, HPRD; PMID 11777909, 26052821]; Ostf1 [Adhesome, HPRD, Wang; PMID 15135048]
67. Binding partners, no direction known: Rapgef1 [Adhesome, KEGG, Wang; PMID 10592173, 10608804, 18835194]; Sla [BioGRID, HPRD; PMID 10449770, 16327786, 18193084]; Tnfrsf11a [HPRD, NetPath; PMID 11406619]; Traf6 [HINT, HPRD, InnateDB, NetPath; PMID 11406619, 31123462]; Ubc [BioGRID, HINT, Lit-BM-17; PMID 23851457, 26548852, 14661060, 15117950, 15273720, 17679095, 18508924, 18596201, 27609087, 28319114]; Ube2d1 [HINT, Wang; PMID 18508924, 18632619, 20675402, 31120930]; Ube2d2 [BioGRID, DIP, HINT, HPRD, IntAct, Lit-BM-17, Wang; PMID 10514377, 22266821, 15117950, 18632619, 18996392, 20675402, 22301280, 24113870, 27609087, 28791635, 29326975, 29643511, 31120930, 33617900, 33627783]; Ube2d3 [HINT, Wang; PMID 20675402, 23799367, 31120930]; Ube2l3 [BioGRID, DIP, HINT, HPRD, Lit-BM-17, SPIKE; PMID 10531381, 10966114, 12234920, 15062086, 18996392, 29643511, 11278816, 16735510]; Vav2 [Adhesome, HINT, HPRD, NetPath, SPIKE, Wang; PMID 11262396, 11313921, 15345594, 20940296, 19531499]; Ywhab [HINT, HPRD, IntAct, Lit-BM-17; PMID 11157475, 24255178, 33961781, 36931259, 9367879, 11697890, 19380743]; Ywhag [HINT, HPRD, IntAct; PMID 15324660, 33961781, 35271311, 36931259, 11697890]; Ywhaq [BioGRID, HINT, HPRD, IntAct, NetPath, SPIKE, Wang; PMID 11024037, 15094368, 11697890, 36931259, 8663231, 9092538, 16713569]; Ywhaz [HINT, HPRD, IntAct, Lit-BM-17; PMID 35271311, 36931259, 9367879, 11697890, 20618440, 9632690]

Target: Cbl
Identifier: A0A8I6G3R2